Thiamine diphosphate biosynthesis in Corynebacterium halotolerans YIM 70093 = DSM 44683

Class: Cofactor biosynthesis. Proteins placed by automatic annotation (unreviewed entries).

Sub-pathway: thiamine phosphate from 4-amino-2-methyl-5-diphosphomethylpyrimidine and 4-methyl-5-(2-phosphoethyl)-thiazole
Step 1 of 1: thiamine phosphate synthase (EC 2.5.1.3). Genes: thiE (A605_08930, M1NN41)
  2-(2-carboxy-4-methylthiazol-5-yl)ethyl phosphate + 4-amino-2-methyl-5-(diphosphooxymethyl)pyrimidine + 2 H(+) = thiamine phosphate + CO2 + diphosphate [RHEA:47848]
  4-methyl-5-(2-phosphooxyethyl)-thiazole + 4-amino-2-methyl-5-(diphosphooxymethyl)pyrimidine + H(+) = thiamine phosphate + diphosphate [RHEA:22328]
  2-[(2R,5Z)-2-carboxy-4-methylthiazol-5(2H)-ylidene]ethyl phosphate + 4-amino-2-methyl-5-(diphosphooxymethyl)pyrimidine + 2 H(+) = thiamine phosphate + CO2 + diphosphate [RHEA:47844]
Step 1 of 1: thiamine phosphate synthase (EC 2.5.1.3); hydroxymethylpyrimidine kinase (EC 2.7.1.49); phosphooxymethylpyrimidine kinase (EC 2.7.4.7). Genes: A605_07180 (M1NM39)
  2-(2-carboxy-4-methylthiazol-5-yl)ethyl phosphate + 4-amino-2-methyl-5-(diphosphooxymethyl)pyrimidine + 2 H(+) = thiamine phosphate + CO2 + diphosphate [RHEA:47848]
  2-[(2R,5Z)-2-carboxy-4-methylthiazol-5(2H)-ylidene]ethyl phosphate + 4-amino-2-methyl-5-(diphosphooxymethyl)pyrimidine + 2 H(+) = thiamine phosphate + CO2 + diphosphate [RHEA:47844]
  4-methyl-5-(2-phosphooxyethyl)-thiazole + 4-amino-2-methyl-5-(diphosphooxymethyl)pyrimidine + H(+) = thiamine phosphate + diphosphate [RHEA:22328]
  4-amino-5-hydroxymethyl-2-methylpyrimidine + ATP = 4-amino-2-methyl-5-(phosphooxymethyl)pyrimidine + ADP + H(+) [RHEA:23096]
  4-amino-2-methyl-5-(phosphooxymethyl)pyrimidine + ATP = 4-amino-2-methyl-5-(diphosphooxymethyl)pyrimidine + ADP [RHEA:19893]

Sub-pathway: thiamine diphosphate from thiamine phosphate
Step 1 of 1: thiamine-phosphate kinase (EC 2.7.4.16). Genes: thiL (A605_06645, M1P6P1)
  thiamine phosphate + ATP = thiamine diphosphate + ADP [RHEA:15913]

Not placed at a step:
Member: glycine oxidase (EC 1.4.3.19). Genes: A605_08935 (M1MYI2)
  glycine + O2 + H2O = glyoxylate + H2O2 + NH4(+) [RHEA:11532]
Member: thiazole synthase (EC 2.8.1.10). Genes: thiG (A605_08945, M1P7Z6)
  [ThiS sulfur-carrier protein]-C-terminal-Gly-aminoethanethioate + 2-iminoacetate + 1-deoxy-D-xylulose 5-phosphate = [ThiS sulfur-carrier protein]-C-terminal Gly-Gly + 2-[(2R,5Z)-2-carboxy-4-methylthiazol-5(2H)-ylidene]ethyl phosphate + 2 H2O + H(+) [RHEA:26297]
